Organism: Catharanthus roseus
Source: CroseusCyc enzyme list, placed on PMN pathways by enzyme name (computationally predicted pathway/genome database)

Reaction steps:
1. glycerone phosphate + NADH + H+ => sn-glycerol 3-phosphate + NAD+ (EC 1.1.1.8)
   enzyme: glycerol 3-phosphate dehydrogenase, encoded by CRO_138804, CRO_118591, CRO_116305, CRO_134034
   enzyme: Glycerol-3-phosphate dehydrogenase, encoded by CRO_126811
   follows step 2
2. an electron-transfer quinone + sn-glycerol 3-phosphate [in] => an electron-transfer quinol + glycerone phosphate [in] (EC 1.1.5.3; location: inner membrane (sensu Gram-negative Bacteria))
   no enzyme is linked to this step in the database

Genes (5): CRO_138804, CRO_118591, CRO_126811, CRO_116305, CRO_134034

This is the pathway glycerol-3-phosphate shuttle

Identifier: PWY-6118
Synonyms: G3P shuttle; glycerol-3-P shuttle
Pathway class: Other
Linked pathways: glycerone phosphate -> glycolysis I (from glucose 6-phosphate)
Evidence in the reference record: computational, experimental
References: PMID 2719977

Summary (from the reference record of this pathway):
The rates of oxidation and reduction of NAD and NADH must be balanced for the continuation of both catabolism and anabolism. NADH, produced in the cytosol during glycolysis, need to be oxidized to NAD+. The net NADH oxidation process in the cell occurs primarily via mitochondrial respiration. However, NADH cannot traverse the inner mitochondrial membrane [PMID 16661409]. Therefore, cytosolic reducing equivalents must be transferred to the mitochondria through metabolite shuttles that operate between the two compartments. One such shuttle is the glycerol-3-phosphate shuttle (G3P shuttle). This shuttle involves the combined actions of a cytoplasmic glycerol-3-phosphate dehydrogenase (NAD+) (EC 1.1.1.8) and a FAD-dependent mitochondrial glycerol-3-phosphate dehydrogenase (EC 1.1.5.3). The cytosolic enzyme consumes NADH during the conversion of dihydroxyacetone phosphate to sn-glycerol-3-phosphate, which can pass through the permeable mitochondrial outer membrane. sn-glycerol-3-phosphate is then reoxidized to dihydroxyacetone phosphate at the outer surface of the inner mitochondrial membrane by the mitochondrial FAD-dependent enzyme, which donates the electrons to the mitochondrial quinone pool. The dihydroxyacetone phosphate is subsequently channeled back to the cytosol. The shuttle operates in yeast, animals and plants [PMID 16415206].
